One subsystem of EMBL GEMs Rhodospirillum rubrum ATCC 11170, a genome-scale metabolic model of Rhodospirillum rubrum ATCC 11170: 3 reactions and 3 genes.
The model file names no subsystems; reactions are grouped by the subsystem or pathway that their identifiers have in BiGG, VMH, KEGG or MetaCyc, so a group may be only a fragment of its pathway.

1. Deoxycytidine kinase, EC 2.7.1.145, 2.7.1.213, 2.7.1.74
   ATP + Deoxycytidine -> ADP + DCMP + H+  (cytosol)

2. Deoxyinosine kinase
   ATP + Deoxyinosine -> ADP + DIMP  (cytosol)

3. Phosphoribosylformylglycinamidine synthase, EC 6.3.5.3
   ATP + N2-Formyl-N1-(5-phospho-D-ribosyl)glycinamide + L-Glutamine + H2O -> ADP + 2-(Formamido)-N1-(5-phospho-D-ribosyl)acetamidine + L-Glutamate + 2 H+ + Phosphate  (cytosol)
   Genes: YP_425799.1 and YP_425800.1 and YP_425801.1

Subsystem: Nucleotides and nucleic acids